Organism: Flavobacterium hydrophilum. Proteins placed by automatic annotation (unreviewed entries).

Sub-pathway: 7,8-dihydroneopterin triphosphate from GTP
Step 1 of 1: GTP cyclohydrolase I (EC 3.5.4.16). Genes: folE (DMB68_20765, A0A2V4BWV5)
  GTP + H2O = 7,8-dihydroneopterin 3'-triphosphate + formate + H(+) [RHEA:17473]

Pathway: 7,8-dihydroneopterin triphosphate biosynthesis (cofactor biosynthesis) in Flavobacterium hydrophilum.
